Organism: Melospiza melodia. Proteins placed by automatic annotation (unreviewed entries).

Sub-pathway: GDP-L-fucose from GDP-alpha-D-mannose
Step 1 of 2: GDP-mannose 4,6-dehydratase (EC 4.2.1.47). Genes: Gmds (MELMEL_R15313, A0A7K4PQ67)
  GDP-alpha-D-mannose = GDP-4-dehydro-alpha-D-rhamnose + H2O [RHEA:23820]
Step 2 of 2: GDP-L-fucose synthase (EC 1.1.1.271). Genes: Tsta3 (MELMEL_R03237, A0A7K4Q2W7)
  GDP-beta-L-fucose + NADP(+) = GDP-4-dehydro-alpha-D-rhamnose + NADPH + H(+) [RHEA:18885]

Pathway: GDP-L-fucose biosynthesis via de novo pathway (nucleotide-sugar biosynthesis) in Melospiza melodia.
